Nucleotide excision repair - Vibrio cholerae O1 O395
KEGG pathway vco03420
Organism: Vibrio cholerae O1 O395 (Prokaryotes > Bacteria > other Gammaproteobacteria > Vibrio)
Derived from the reference map by orthology, which does not show that the pathway is active here.
Class: Genetic Information Processing > Replication and repair

[Genes]
* mfd (VC0395_A1476): transcription-repair coupling factor [K03723; EC 5.6.2.4]
* uvrA (VC0395_A2812): excinuclease ABC, subunit A [K03701]
* uvrB (VC0395_A0540): excinuclease ABC subunit B [K03702]
* uvrC (VC0395_A0834): excinuclease ABC, subunit C [K03703]
* uvrD (VC0395_A2571): DNA helicase II [K03657; EC 5.6.2.4]
* polI (VC0395_A2409): DNA polymerase I [K02335; EC 2.7.7.7]
* ligA-1 (VC0395_A0492): DNA ligase [K01972; EC 6.5.1.2]
